Glutathione biosynthesis in Mesembrinibis cayennensis

Class: Sulfur metabolism. Proteins placed by automatic annotation (unreviewed entries).

Sub-pathway: glutathione from L-cysteine and L-glutamate
Step 1 of 2: glutamate--cysteine ligase (EC 6.3.2.2). Genes: Gclc (MESCAY_R00901, A0A7L0PYU7)
  L-cysteine + L-glutamate + ATP = gamma-L-glutamyl-L-cysteine + ADP + phosphate + H(+) [RHEA:13285]
Step 2 of 2: glutathione synthase (EC 6.3.2.3). Genes: Gss (MESCAY_R04813, A0A7L0P7C3)
  gamma-L-glutamyl-L-cysteine + glycine + ATP = glutathione + ADP + phosphate + H(+) [RHEA:13557]
  gamma-L-glutamyl-(2S)-2-aminobutanoate + glycine + ATP = ophthalmate + ADP + phosphate + H(+) [RHEA:72075]

Not placed at a step:
Other members. Genes: Gclm (MESCAY_R01607, A0A7L0PWZ1)
